Organism: Pseudothioclava arenosa. Proteins placed by automatic annotation (unreviewed entries).

Sub-pathway: chorismate from D-erythrose 4-phosphate and phosphoenolpyruvate
Step 2 of 7: 3-dehydroquinate synthase (EC 4.2.3.4). Genes: aroB (CLN94_07450, A0A2A4CQV6)
  7-phospho-2-dehydro-3-deoxy-D-arabino-heptonate = 3-dehydroquinate + phosphate [RHEA:21968]
Step 3 of 7: 3-dehydroquinate dehydratase (EC 4.2.1.10). Genes: aroQ (CLN94_10365, A0A2A4CQ02)
  3-dehydroquinate = 3-dehydroshikimate + H2O [RHEA:21096]
Step 4 of 7: shikimate dehydrogenase (NADP(+)) (EC 1.1.1.25). Genes: aroE (CLN94_08680, A0A2A4CQQ9)
  shikimate + NADP(+) = 3-dehydroshikimate + NADPH + H(+) [RHEA:17737]
Step 5 of 7: shikimate kinase (EC 2.7.1.71). Genes: aroK (CLN94_07455, A0A2A4CS75)
  shikimate + ATP = 3-phosphoshikimate + ADP + H(+) [RHEA:13121]
Step 6 of 7: 3-phosphoshikimate 1-carboxyvinyltransferase (EC 2.5.1.19). Genes: aroA (CLN94_02750, A0A2A4CT29)
  3-phosphoshikimate + phosphoenolpyruvate = 5-O-(1-carboxyvinyl)-3-phosphoshikimate + phosphate [RHEA:21256]
Step 7 of 7: chorismate synthase (EC 4.2.3.5). Genes: aroC (CLN94_01480, A0A2A4CV45)
  5-O-(1-carboxyvinyl)-3-phosphoshikimate = chorismate + phosphate [RHEA:21020]

Pathway: chorismate biosynthesis (metabolic intermediate biosynthesis) in Pseudothioclava arenosa.
